# Flagellar assembly - Prodigiosinella confusarubida ATCC 39006
KEGG pathway serq02040
Organism: Prodigiosinella confusarubida ATCC 39006 (Prokaryotes > Bacteria > Enterobacteria > Prodigiosinella)
Projected from a reference pathway through KEGG orthologs, so not all of it need apply to this organism.
Class: Cellular Processes > Cell motility

## Genes
- CWC46_11550: flagellar hook-basal body complex protein FliE [K02408]
- CWC46_11545: flagellar basal body M-ring protein FliF [K02409]
- CWC46_11540: flagellar motor switch protein FliG [K02410]
- CWC46_11535: flagellar assembly protein FliH [K02411]
- fliI (CWC46_11530): flagellum-specific ATP synthase FliL [K02412; EC 7.4.2.8]
- fliJ (CWC46_11525): flagella biosynthesis chaperone FliJ [K02413]
- CWC46_11520: flagellar hook-length control protein FliK [K02414]
- CWC46_11515: flagellar basal body-associated protein FliL [K02415]
- CWC46_11510: flagellar motor switch protein FliM [K02416]
- CWC46_11505: flagellar motor switch protein FliN [K02417]
- fliO (CWC46_11500): flagellar biosynthetic protein FliO [K02418]
- fliP (CWC46_11495): flagellar biosynthetic protein FliP [K02419]
- fliQ (CWC46_11490): flagellar biosynthetic protein FliQ [K02420]
- fliR (CWC46_11485): flagellar type III secretion system protein FliR [K02421]
- CWC46_11410: flagellar protein FlhE [K03516]
- flhA (CWC46_11405): flagellar biosynthesis protein FlhA [K02400]
- flhB (CWC46_11400): flagellar type III secretion system protein FlhB [K02401]
- CWC46_11425: flagellar basal body P-ring formation protein FlgA [K02386]
- CWC46_11430: flagellar basal body rod protein FlgB [K02387]
- flgC (CWC46_11435): flagellar basal body rod protein FlgC [K02388]
- CWC46_11440: flagellar hook assembly protein FlgD [K02389]
- flgE (CWC46_11445): flagellar hook protein FlgE [K02390]
- flgF (CWC46_11450): flagellar basal body rod protein FlgF [K02391]
- flgG (CWC46_11455): flagellar basal-body rod protein FlgG [K02392]
- CWC46_11460: flagellar basal body L-ring protein FlgH [K02393]
- flgI (CWC46_11465): flagellar basal body P-ring protein FlgI [K02394]
- flgJ (CWC46_11470): flagellar assembly peptidoglycan hydrolase FlgJ [K02395]
- CWC46_11475: flagellar hook-associated protein FlgK [K02396]
- flgL (CWC46_11480): flagellar hook-filament junction protein FlgL [K02397]
- CWC46_11570: flagellin FliC [K02406]
- CWC46_11565: flagellar filament capping protein FliD [K02407]
- fliS (CWC46_11560): flagella export chaperone FliS [K02422]
- CWC46_11555: flagella biosynthesis regulatory protein FliT [K02423]
- motA (CWC46_11355): flagellar motor stator protein MotA [K02556]
- CWC46_11360: motility protein MotB [K02557]
- CWC46_11420: anti-sigma-28 factor FlgM [K02398]
- CWC46_11415: flagellar biosynthesis protein FlgN [K02399]
- CWC46_00880: amino acid ABC transporter substrate-binding protein [K02424]
- CWC46_11615: flagellar regulatory protein FliZ [K02425]
- CWC46_22215: RNA polymerase sigma factor RpoD [K03086]
- CWC46_11345: flagellar transcriptional regulator FlhD [K02403]
- CWC46_11350: flagellar transcriptional regulator FlhC [K02402]
- CWC46_00505: RNA polymerase sigma-54 factor [K03092]
- fliA (CWC46_11610): RNA polymerase sigma factor FliA [K02405]
